# Bpi
Organism: Mus musculus (translated from human by orthology)
Evidence: text mining, prediction, high-throughput screens or automatic expansion of pathway diagrams; not curated as such by hand
Identifier: Q67E05
Protein name: Bactericidal permeability-increasing protein

Text-mined or predicted regulation:
1. Cebpe (CCAAT/enhancer-binding protein epsilon) induces transcription of Bpi [ExTRI; PMID 16684888, 17483073]
2. Cebpb (CCAAT/enhancer-binding protein beta) induces transcription of Bpi [ExTRI; PMID 16684888]
3. Cebpg (CCAAT/enhancer-binding protein gamma) induces transcription of Bpi [ExTRI; PMID 17483073]
4. Transcription factors without a cited paper, each regulates transcription of Bpi: Cebpa, Ctcf, Egr1, Esr1, Foxa1, Foxp1, Hnf4a, Mitf, Stat1, Tfap2c [PAZAR, DoRothEA confidence D]; Lyl1, Znf24 [ReMap, DoRothEA confidence D]